Coenzyme A biosynthesis in Marinobacter guineae

Class: Cofactor biosynthesis. Proteins placed by automatic annotation (unreviewed entries).

Sub-pathway: CoA from (R)-pantothenate
Step 1 of 5: pantothenate kinase (EC 2.7.1.33). Genes: coaX (CLH62_20710, A0A2G1VA41)
  (R)-pantothenate + ATP = (R)-4'-phosphopantothenate + ADP + H(+) [RHEA:16373]
Step 3 of 5: phosphopantothenoylcysteine decarboxylase (EC 4.1.1.36); phosphopantothenate--cysteine ligase (CTP) (EC 6.3.2.5). Genes: coaBC (CLH62_13320, A0A2G1VEW2)
  N-[(R)-4-phosphopantothenoyl]-L-cysteine + H(+) = (R)-4'-phosphopantetheine + CO2 [RHEA:16793]
  (R)-4'-phosphopantothenate + L-cysteine + CTP = N-[(R)-4-phosphopantothenoyl]-L-cysteine + CMP + diphosphate + H(+) [RHEA:19397]
Step 4 of 5: pantetheine-phosphate adenylyltransferase (EC 2.7.7.3). Genes: coaD (CLH62_13235, A0A2G1VEU0)
  (R)-4'-phosphopantetheine + ATP + H(+) = 3'-dephospho-CoA + diphosphate [RHEA:19801]
Step 5 of 5: dephospho-CoA kinase (EC 2.7.1.24). Genes: coaE (CLH62_04250, A0A2G1VJ48)
  3'-dephospho-CoA + ATP = ADP + CoA + H(+) [RHEA:18245]
